Pathway: Histidine metabolism - Francisella salimarina
KEGG pathway fsr00340
Organism: Francisella salimarina (Prokaryotes > Bacteria > other Gammaproteobacteria > Francisella)
The steps and any description are KEGG's general ones. This genome's genes are matched to them by orthology.
Class: Metabolism > Amino acid metabolism

## Histidine biosynthesis, PRPP => histidine (module M00026, complete in this genome)
(1) 5-Phospho-alpha-D-ribose 1-diphosphate <=> 1-(5-Phospho-D-ribosyl)-ATP. 1-(5-Phospho-D-ribosyl)-ATP + Diphosphate <=> ATP + 5-Phospho-alpha-D-ribose 1-diphosphate (R01071, EC 2.4.2.17). Catalysed by ATP phosphoribosyltransferase: KQR59_05875.
(2) 1-(5-Phospho-D-ribosyl)-ATP => Phosphoribosyl-AMP. 1-(5-Phospho-D-ribosyl)-ATP + H2O <=> Phosphoribosyl-AMP + Diphosphate (R04035, EC 3.6.1.31). Catalysed by phosphoribosyl-AMP cyclohydrolase / phosphoribosyl-ATP pyrophosphohydrolase: KQR59_05840.
(3) Phosphoribosyl-AMP => 5-(5-Phospho-D-ribosylaminoformimino)-1-(5-phosphoribosyl)-imidazole-4-carboxamide. Phosphoribosyl-AMP + H2O <=> 5-(5-Phospho-D-ribosylaminoformimino)-1-(5-phosphoribosyl)-imidazole-4-carboxamide (R04037, EC 3.5.4.19). Catalysed by phosphoribosyl-AMP cyclohydrolase / phosphoribosyl-ATP pyrophosphohydrolase: KQR59_05840.
(4) 5-(5-Phospho-D-ribosylaminoformimino)-1-(5-phosphoribosyl)-imidazole-4-carboxamide <=> N-(5'-Phospho-D-1'-ribulosylformimino)-5-amino-1-(5''-phospho-D-ribosyl)-4-imidazolecarboxamide (R04640, EC 5.3.1.16). Catalysed by phosphoribosylformimino-5-aminoimidazole carboxamide ribotide isomerase: hisA (KQR59_05850).
(5) N-(5'-Phospho-D-1'-ribulosylformimino)-5-amino-1-(5''-phospho-D-ribosyl)-4-imidazolecarboxamide => D-erythro-1-(Imidazol-4-yl)glycerol 3-phosphate. N-(5'-Phospho-D-1'-ribulosylformimino)-5-amino-1-(5''-phospho-D-ribosyl)-4-imidazolecarboxamide + L-Glutamine <=> D-erythro-1-(Imidazol-4-yl)glycerol 3-phosphate + 1-(5'-Phosphoribosyl)-5-amino-4-imidazolecarboxamide + L-Glutamate (R04558, EC 4.3.2.10). Catalysed by imidazole glycerol-phosphate synthase subunit HisF: hisF (KQR59_05845); imidazole glycerol-phosphate synthase subunit HisH: hisH (KQR59_05855).
(6) D-erythro-1-(Imidazol-4-yl)glycerol 3-phosphate => 3-(Imidazol-4-yl)-2-oxopropyl phosphate. D-erythro-1-(Imidazol-4-yl)glycerol 3-phosphate <=> 3-(Imidazol-4-yl)-2-oxopropyl phosphate + H2O (R03457, EC 4.2.1.19). Catalysed by imidazoleglycerol-phosphate dehydratase / histidinol-phosphatase: hisB (KQR59_05860).
(7) 3-(Imidazol-4-yl)-2-oxopropyl phosphate <=> L-Histidinol phosphate. L-Histidinol phosphate + 2-Oxoglutarate <=> 3-(Imidazol-4-yl)-2-oxopropyl phosphate + L-Glutamate (R03243, EC 2.6.1.9). Catalysed by histidinol-phosphate aminotransferase: hisC (KQR59_05865).
(8) L-Histidinol phosphate => L-Histidinol. L-Histidinol phosphate + H2O <=> L-Histidinol + Orthophosphate (R03013, EC 3.1.3.15). Catalysed by imidazoleglycerol-phosphate dehydratase / histidinol-phosphatase: hisB.
(9) L-Histidinol => L-Histidinal. L-Histidinol + NAD+ <=> L-Histidinal + NADH + H+ (R03012, EC 1.1.1.23). Catalysed by histidinol dehydrogenase: hisD (KQR59_05870).
(10) L-Histidinal => L-Histidine. L-Histidinal + H2O + NAD+ <=> L-Histidine + NADH + H+ (R01163, EC 1.1.1.23). Catalysed by histidinol dehydrogenase: hisD.

## Further reactions
L-Glutamate + L-Cysteine => gamma-L-Glutamyl-L-cysteine. ATP + L-Glutamate + L-Cysteine <=> ADP + Orthophosphate + gamma-L-Glutamyl-L-cysteine (R00894, EC 6.3.2.2). Catalysed by glutamate---cysteine ligase: gshA (KQR59_01365).
N-Formyl-L-aspartate => L-Aspartate. N-Formyl-L-aspartate + H2O <=> Formate + L-Aspartate (R00526, EC 3.5.1.15). Catalysed by aspartoacylase: KQR59_09170.

## Modules complete in this genome
Histidine biosynthesis, PRPP => histidine (M00026)
